FMN biosynthesis in Sphingomonas carotinifaciens

Class: Cofactor biosynthesis. Proteins placed by automatic annotation (unreviewed entries).

Sub-pathway: FMN from riboflavin (ATP route)
Step 1 of 1: riboflavin kinase (EC 2.7.1.26); FAD synthase (EC 2.7.7.2). Genes: SAMN05216557_101491 (A0A1G7FPI4)
  riboflavin + ATP = FMN + ADP + H(+) [RHEA:14357]
  FMN + ATP + H(+) = FAD + diphosphate [RHEA:17237]
